oryzalexin A-F biosynthesis

Organism: Oryza sativa japonica Nipponbare
Source: RiceCyc 3.0 (computationally predicted pathway/genome database)

Identifier: PWY4KF-2307
Pathway class: Diterpenoids; Terpenoid phytoalexins; Diterpenoids
Linked pathways: ent-copalyl diphosphate -> ent-kaurene biosynthesis
Evidence: experimental
References: PMID 17872948

Reaction steps:
1. ent-copalyl diphosphate => ent-sandaracopimaradiene + diphosphate (EC 4.2.3.29; RXN-4884)
   enzyme: ent-sandaracopimaradiene synthase, encoded by LOC_Os12g30824.1 (LOC_OS12G30824.1); evidence: experimental, PMID 16861806, 17872948
2. ent-sandaracopimaradiene => ent-sandaracopimaradiene-3α-ol (RXN4KF-58)
   no enzyme is linked to this step in the database
3. ent-sandaracopimaradiene-3α-ol => oryzalexin D (RXN4KF-20)
   no enzyme is linked to this step in the database
4. oryzalexin D => oryzalexin B (RXN4KF-15)
   no enzyme is linked to this step in the database
5. oryzalexin B => oryzalexin C (RXN4KF-23)
   no enzyme is linked to this step in the database
6. oryzalexin D => oryzalexin A (RXN4KF-7)
   no enzyme is linked to this step in the database
   follows step 3
7. oryzalexin A => oryzalexin C (RXN4KF-24)
   no enzyme is linked to this step in the database
8. ent-sandaracopimaradiene-3α-ol => oryzalexin F (RXN4KF-57)
   no enzyme is linked to this step in the database
   follows step 2
9. ent-sandaracopimaradiene-3α-ol => oryzalexin E (RXN4KF-59)
   no enzyme is linked to this step in the database
   follows step 2

Genes (1): LOC_Os12g30824.1
